Organism: Populus trichocarpa
Source: MapMan bin assignment (PLAZA 5.0)

Component KAE1 (2):
LOC18106910, Potri.007G129400

Component BUD32 (2):
- LOC7464693 (uncharacterized LOC7464693)
- LOC7480688 (uncharacterized LOC7480688)

Component CGI121 (1):
- LOC18097790 (uncharacterized LOC18097790)

Component PCC1 (2):
- LOC7475179 (uncharacterized LOC7475179)
- LOC7496405 (uncharacterized LOC7496405)

MapMan bin: RNA processing > RNA modification > N6-threonylcarbamoylation > KEOPS/EKC threonylcarbamoyl-AMP synthase complex
Identifier: 16.5.2.2
Parent bin: RNA processing > RNA modification > N6-threonylcarbamoylation
Child terms with annotated genes: RNA processing > RNA modification > N6-threonylcarbamoylation > KEOPS/EKC threonylcarbamoyl-AMP synthase complex > component KAE1 (2); RNA processing > RNA modification > N6-threonylcarbamoylation > KEOPS/EKC threonylcarbamoyl-AMP synthase complex > component BUD32 (2); RNA processing > RNA modification > N6-threonylcarbamoylation > KEOPS/EKC threonylcarbamoyl-AMP synthase complex > component CGI121 (1); RNA processing > RNA modification > N6-threonylcarbamoylation > KEOPS/EKC threonylcarbamoyl-AMP synthase complex > component PCC1 (2)
